Cell cycle

Organism: Chenopodium quinoa
Source: Plant Reactome R-CQI-9640670; GO: cell cycle (GO:0007049)

Inferred computationally, by protein orthology, from the curated rice pathway; names of forms and residue numbers follow that pathway's proteins.

Part of: Cellular processes
Child pathways:
- Mitosis

Members (sub-pathways included) (85): AUR62005646, AUR62007869, AUR62009608, AUR62012036, AUR62013424, AUR62019014, AUR62019085, AUR62020110, AUR62027180, AUR62027855, AUR62031801, AUR62033763, AUR62038821, AUR62039263, AUR62042764, AUR62043704, LOC110681967, LOC110682319, LOC110682350, LOC110682574, LOC110682815, LOC110683255, LOC110683395, LOC110683583, LOC110683584, LOC110686378, LOC110688150, LOC110688152, LOC110688288, LOC110688715, LOC110689238, LOC110689786, LOC110690555, LOC110692114, LOC110696311, LOC110696468, LOC110696568, LOC110697512, LOC110700325, LOC110700711, LOC110701015, LOC110701270, LOC110702490, LOC110702967, LOC110704356, LOC110705144, LOC110705342, LOC110707289, LOC110709760, LOC110710439, LOC110710474, LOC110711441, LOC110712536, LOC110713220, LOC110714327, LOC110715305, LOC110717949, LOC110718213, LOC110720447, LOC110721366, LOC110721596, LOC110723778, LOC110724603, LOC110724634, LOC110726335, LOC110727575, LOC110727941, LOC110728121, LOC110728599, LOC110730889, LOC110731549, LOC110732030, LOC110733051, LOC110734031, LOC110734304, LOC110736207, LOC110736344, LOC110736603, LOC110736883, LOC110736891, LOC110737818, LOC110737962, LOC110739075, LOC110739306, LOC110739880